Organism: Pseudomonas cavernicola. Proteins placed by automatic annotation (unreviewed entries).

Sub-pathway: protoheme from protoporphyrin-IX
Step 1 of 1: protoporphyrin ferrochelatase (EC 4.98.1.1); coproporphyrin ferrochelatase (EC 4.99.1.9). Genes: hemH (D3879_20680, A0A418XD32)
  heme b + 2 H(+) = protoporphyrin IX + Fe(2+) [RHEA:22584]
  Fe-coproporphyrin III + 2 H(+) = coproporphyrin III + Fe(2+) [RHEA:49572]

Not placed at a step:
Other members. Genes: D3879_06725 (A0A418XKK5)

Pathway: protoheme biosynthesis (porphyrin-containing compound metabolism) in Pseudomonas cavernicola.
